A KEGG organism pathway
Organism: Pseudomonas promysalinigenes (Prokaryotes > Bacteria > other Gammaproteobacteria > Pseudomonas)
Projected from a reference pathway through KEGG orthologs, so not all of it need apply to this organism.
Only part of this genome's gene assignments is listed here.

Reaction sequence 1 (genes listed for only part of it)
Step 1: D-Fructose 6-phosphate <=> D-Mannose 6-phosphate. D-Mannose 6-phosphate <=> D-Fructose 6-phosphate (R00772, EC 5.3.1.8). Catalysed by mannose-1-phosphate guanylyltransferase / mannose-6-phosphate isomerase: HU725_006270.
Step 2: D-Mannose 6-phosphate <=> D-Mannose 1-phosphate. Reaction R01818.
Step 3: D-Mannose 1-phosphate => GDP-mannose. GTP + D-Mannose 1-phosphate <=> Diphosphate + GDP-mannose (R00885, EC 2.7.7.13). Catalysed by mannose-1-phosphate guanylyltransferase / mannose-6-phosphate isomerase: HU725_006270.

Further reactions
  GDP-mannose => GDP-4-dehydro-6-deoxy-D-mannose. GDP-mannose <=> GDP-4-dehydro-6-deoxy-D-mannose + H2O (R00888, EC 4.2.1.47). Catalysed by GDPmannose 4,6-dehydratase: gmd (HU725_006415).
  D-Fructose 1,6-bisphosphate <=> D-Glyceraldehyde 3-phosphate. D-Fructose 1,6-bisphosphate <=> Glycerone phosphate + D-Glyceraldehyde 3-phosphate (R01068, EC 4.1.2.13). Catalysed by fructose-bisphosphate aldolase, class II: fba (HU725_020810).
  D-Glyceraldehyde 3-phosphate <=> Glycerone phosphate (R01015, EC 5.3.1.1). Catalysed by triosephosphate isomerase (TIM): tpiA (HU725_003320).
  D-Fructose 1-phosphate <=> Glycerone phosphate + D-Glyceraldehyde (R02568, EC 4.1.2.13). Catalysed by fructose-bisphosphate aldolase, class II: fba.
  D-Fructose 1-phosphate => D-Fructose 1,6-bisphosphate. ATP + D-Fructose 1-phosphate <=> ADP + D-Fructose 1,6-bisphosphate (R13203, EC 2.7.1.56). Catalysed by 1-phosphofructokinase: pfkB (HU725_019025).
  D-Fructose => D-Fructose 1-phosphate. Protein N(pi)-phospho-L-histidine + D-Fructose <=> Protein histidine + D-Fructose 1-phosphate (R03232, EC 2.7.1.202). Catalysed by fructose PTS system EIIBC or EIIC component: HU725_019020.
  GDP-mannose => GDP-D-mannuronate. GDP-mannose + H2O + 2 NAD+ <=> GDP-D-mannuronate + 2 NADH + 2 H+ (R00880, EC 1.1.1.132). Catalysed by GDP-mannose 6-dehydrogenase: HU725_004085, HU725_014400.

Name of this pathway: Fructose and mannose metabolism - Pseudomonas promysalinigenes
KEGG pathway pprg00051
Class: Metabolism > Carbohydrate metabolism

Modules complete in this genome
  GDP-Man biosynthesis, Fru-6P => GDP-Man (M01000)
  GDP-6-deoxy-Tal biosynthesis, GDP-Man => GDP-6-deoxy-Tal (M01019)
